One subsystem of EMBL GEMs Tranquillimonas alkanivorans DSM 19547, a genome-scale metabolic model of Tranquillimonas alkanivorans DSM 19547: 11 reactions and 14 genes.
The model file names no subsystems; reactions are grouped by the subsystem or pathway that their identifiers have in BiGG, VMH, KEGG or MetaCyc, so a group may be only a fragment of its pathway.

1. Oxoglutarate dehydrogenase (dihydrolipoamide S-succinyltransferase), EC 2.3.1.61
   Coenzyme A + S Succinyldihydrolipoamide → Succinyl-CoA + Dihydrolipoamide  (cytosol)
   Genes: WP_093420214.1 or WP_093425850.1

2. Succinyl-CoA synthetase (ADP-forming), EC 6.2.1.5
   ATP + Coenzyme A + Succinate ⇌ ADP + Phosphate + Succinyl-CoA  (cytosol)
   Genes: WP_093420220.1 and WP_093420224.1

3. Fumarase, EC 4.2.1.2
   Fumarate + H2O ⇌ L-Malate  (cytosol)
   Genes: WP_093421889.1

4. Malate dehydrogenase, EC 1.1.1.37
   L-Malate + Nicotinamide adenine dinucleotide ⇌ H+ + Nicotinamide adenine dinucleotide - reduced + Oxaloacetate  (cytosol)
   Genes: WP_093419693.1 or WP_093420226.1

5. Citrate synthase, EC 2.3.3.3
   Acetyl-CoA + H2O + Oxaloacetate → Citrate + Coenzyme A + H+  (cytosol)
   Genes: WP_093419896.1 or WP_093420026.1

6. Aconitase, EC 4.2.1.3
   Citrate ⇌ Isocitrate  (cytosol)
   Genes: WP_093421427.1

7. Aconitase (half-reaction B, Isocitrate hydro-lyase), EC 4.2.1.3
   Cis-Aconitate + H2O ⇌ Isocitrate  (cytosol)
   Genes: WP_093421427.1

8. Isocitrate dehydrogenase (NADP), EC 1.1.1.42
   Isocitrate + Nicotinamide adenine dinucleotide phosphate ⇌ 2-Oxoglutarate + CO2 + Nicotinamide adenine dinucleotide phosphate - reduced  (cytosol)
   Genes: WP_093422171.1

9. 2-Oxogluterate dehydrogenase, EC 2.3.1.61
   2-Oxoglutarate + Coenzyme A + Nicotinamide adenine dinucleotide → CO2 + Nicotinamide adenine dinucleotide - reduced + Succinyl-CoA  (cytosol)
   Genes: WP_093420214.1 and WP_093420216.1 and WP_093423422.1

10. Aconitase (half-reaction A, Citrate hydro-lyase), EC 4.2.1.3
   Citrate ⇌ Cis-Aconitate + H2O  (cytosol)
   Genes: WP_093421427.1

11. Citrate lyase, EC 4.1.3.6
   Citrate → Acetate + Oxaloacetate  (cytosol)
   Genes: WP_093423962.1

Subsystem: Citric Acid Cycle